Organism: Lupinus albus
Source: MapMan bin assignment (PLAZA 5.0)

Coat protein II (COPII) coatomer machinery (36):
Lalb_Chr01g0000521, Lalb_Chr02g0143321, Lalb_Chr02g0147621, Lalb_Chr03g0024131, Lalb_Chr04g0248201, Lalb_Chr04g0260451, Lalb_Chr05g0214461, Lalb_Chr05g0219541, Lalb_Chr06g0163581, Lalb_Chr06g0167491, Lalb_Chr07g0182131, Lalb_Chr07g0182141, Lalb_Chr08g0230381, Lalb_Chr08g0230541, Lalb_Chr09g0324381, Lalb_Chr09g0324391, Lalb_Chr10g0107131, Lalb_Chr12g0200941, Lalb_Chr12g0205891, Lalb_Chr12g0210091, Lalb_Chr12g0210101, Lalb_Chr13g0294631, Lalb_Chr13g0298371, Lalb_Chr15g0077661, Lalb_Chr15g0077731,
Lalb_Chr15g0081621, Lalb_Chr15g0089281, Lalb_Chr15g0089291, Lalb_Chr16g0379571, Lalb_Chr16g0385011, Lalb_Chr18g0046071, Lalb_Chr18g0046161, Lalb_Chr19g0140221, Lalb_Chr20g0120931, Lalb_Chr20g0120941, Lalb_Chr21g0306881

Protein cargo receptor activities (20):
Lalb_Chr01g0019991, Lalb_Chr02g0140721, Lalb_Chr04g0247131, Lalb_Chr05g0214651, Lalb_Chr05g0220231, Lalb_Chr05g0225311, Lalb_Chr06g0160751, Lalb_Chr06g0175231, Lalb_Chr08g0241511, Lalb_Chr09g0329181, Lalb_Chr10g0101871, Lalb_Chr11g0065811, Lalb_Chr16g0379811, Lalb_Chr16g0385671, Lalb_Chr16g0389581, Lalb_Chr17g0337161, Lalb_Chr17g0349281, Lalb_Chr18g0050251, Lalb_Chr20g0123441, Lalb_Chr25g0287561

Tethering (10):
Lalb_Chr19g0134771, Lalb_Chr03g0030141, Lalb_Chr12g0198611, Lalb_Chr18g0045321, Lalb_Chr06g0167871, Lalb_Chr08g0237951, Lalb_Chr02g0148511, Lalb_Chr19g0130471, Lalb_Chr18g0054271, Lalb_Chr03g0035011

MapMan bin: Vesicle trafficking > ER export trafficking
Identifier: 22.1
Parent bin: Vesicle trafficking
Child terms with annotated genes: Vesicle trafficking > ER export trafficking > Coat protein II (COPII) coatomer machinery (36); Vesicle trafficking > ER export trafficking > protein cargo receptor activities (20); Vesicle trafficking > ER export trafficking > vesicle tethering (10)
